One subsystem of 2003188.3 (emmamglass/ProbioticsAndWomensHealth), a genome-scale metabolic model of Parolsenella catena: 13 reactions and 16 genes.
The model file names no subsystems; reactions are grouped by the subsystem or pathway that their identifiers have in BiGG, VMH, KEGG or MetaCyc, so a group may be only a fragment of its pathway.
Gene identifiers with a prefix, such as pcat:Pcatena_05050, appear to be sequence matches in KEGG and can belong to other species.

reaction | equation | compartment | EC | gene rule | PMID
N-Succinyl-LL-2,6-diaminoheptanedioate amidohydrolase | N-Succinyl-L-2,6-diaminopimelate + H2O <-> Succinate + LL-2,6-Diaminopimelate | cytosol | 3.5.1.18 | pcat:Pcatena_05050 or pcat:Pcatena_12780 or pcat:Pcatena_10030 or sis:LS215_1084 | -
Ll-Dap Aminotransferase | 2-Oxoglutarate + LL-2,6-Diaminopimelate -> H2O + L-Glutamate + H+ + tetrahydrodipicolinate | cytosol | 2.6.1.83 | rum:CK1_12060 | -
N-Succinyl-L-2,6-Diaminoheptanedioate:2-Oxoglutarate Amino-Transferase | 2-Oxoglutarate + N-Succinyl-L-2,6-diaminopimelate <-> N-Succinyl-L-2-amino-6-oxopimelate + L-Glutamate | cytosol | 2.6.1.17 | lpil:LIP_0307 or pcat:Pcatena_02360 | -
2-Aminoadipic Aminotransferase | L-2-Aminoadipate + 2-Oxoglutarate <-> 2-Oxoadipate + L-Glutamate | cytosol | 2.6.1.39 | ase:ACPL_8270 | -
Acetyl-L,L-diaminopimelate aminotransferase | N-acetyl-LL-2,6-diaminopimelate + 2-Oxoglutarate <-> L-2-Acetamido-6-oxopimelate + L-Glutamate | cytosol | 2.6.1.- | clo:HMPREF0868_0443 | -
Acetyl-CoA:L-2,3,4,5-tetrahydrodipicolinate N2-acetyltransferase | H2O + Acetyl-CoA + tetrahydrodipicolinate <-> L-2-Acetamido-6-oxopimelate + CoA | cytosol | 2.3.1.89 | pcat:Pcatena_00890 | -
Succinyl-Coa:2,3,4,5-Tetrahydropyridine-2,6-Dicarboxylate N-Succinyltransferase | H2O + Succinyl-CoA + tetrahydrodipicolinate <-> N-Succinyl-L-2-amino-6-oxopimelate + CoA | cytosol | 2.3.1.117 | - | -
(S)-2,3,4,5-tetrahydropyridine-2,6-dicarboxylate:NAD(P)+ oxidoreductase | tetrahydrodipicolinate + NAD <-> Dihydrodipicolinate + NADH + H+ | cytosol | 1.3.1.26 | pcat:Pcatena_00880 | -
(S)-2,3,4,5-tetrahydropyridine-2,6-dicarboxylate:NAD(P)+ oxidoreductase | NADP + tetrahydrodipicolinate <-> NADPH + H+ + Dihydrodipicolinate | cytosol | 1.3.1.26 | pcat:Pcatena_00880 | -
LL-2,6-Diaminoheptanedioate 2-epimerase | LL-2,6-Diaminopimelate <-> meso-2,6-Diaminopimelate | cytosol | 5.1.1.7 | - | -
DAP-decarboxylase | meso-2,6-Diaminopimelate + H+ -> CO2 + L-Lysine | cytosol | 4.1.1.20 | pcat:Pcatena_00860 or caer:CSV91_01285 | -
Udp-N-Acetylmuramoyl-L-Alanyl-D-Glutamate:(L)-Meso-2,6-Diaminoheptanedioate Gamma-Ligase (Adp-Forming) | ATP + meso-2,6-Diaminopimelate + UDP-N-acetylmuramoyl-L-alanyl-D-glutamate -> UDP-N-acetylmuramoyl-L-alanyl-D-gamma-glutamyl-meso-2-6-diaminopimelate + ADP + Phosphate + H+ | cytosol | 6.3.2.13 | smur:BWP33_05770 | -
UDP-N-acetylmuramoyl-L-alanyl-D-glutamyl-meso-2,6-diaminopimeloyl-D-alanyl-D-alanine synthetase | Ala-Ala + UDP-N-acetylmuramoyl-L-alanyl-D-gamma-glutamyl-meso-2-6-diaminopimelate + ATP <-> ADP + Phosphate + H+ + UDP-N-acetylmuramoyl-L-alanyl-D-glutamyl-6-carboxy-L-lysyl-D-alanyl- D-alanine | cytosol | 6.3.2.10, 6.3.2.15 | slac:SKTS_14590 or pcat:Pcatena_06330 | -

Subsystem: Lysine biosynthesis